Organism: Mycobacterium kyorinense. Proteins placed by automatic annotation (unreviewed entries).

Member: glycine hydroxymethyltransferase (EC 2.1.2.1). Genes: glyA (AWC14_07555, A0A1X1XTC5)
  (6R)-5,10-methylene-5,6,7,8-tetrahydrofolate + glycine + H2O = (6S)-5,6,7,8-tetrahydrofolate + L-serine [RHEA:15481]
Member: methenyltetrahydrofolate cyclohydrolase (EC 3.5.4.9); methylenetetrahydrofolate dehydrogenase (NADP(+)) (EC 1.5.1.5). Genes: folD (AWC14_04820, A0A1X1XYR2)
  (6R)-5,10-methenyltetrahydrofolate + H2O = (6R)-10-formyltetrahydrofolate + H(+) [RHEA:23700]
  (6R)-5,10-methylene-5,6,7,8-tetrahydrofolate + NADP(+) = (6R)-5,10-methenyltetrahydrofolate + NADPH [RHEA:22812]

Pathway: tetrahydrofolate interconversion (one-carbon metabolism) in Mycobacterium kyorinense.
